Organism: Acetobacter oeni. Proteins placed by automatic annotation (unreviewed entries).

Member: pyrroloquinoline-quinone synthase (EC 1.3.3.11). Genes: pqqC (AOE01nite_36110, A0A511XR16)
  6-(2-amino-2-carboxyethyl)-7,8-dioxo-1,2,3,4,7,8-hexahydroquinoline-2,4-dicarboxylate + 3 O2 = pyrroloquinoline quinone + 2 H2O2 + 2 H2O + H(+) [RHEA:10692]
Member: PqqA peptide cyclase (EC 1.21.98.4). Genes: pqqE (AOE01nite_36090, A0A511XQZ9)
  [PQQ precursor protein] + S-adenosyl-L-methionine = E-Y cross-linked-[PQQ precursor protein] + 5'-deoxyadenosine + L-methionine + H(+) [RHEA:56836]
Other members. Genes: pqqB (AOE01nite_36120, A0A511XQZ0), pqqD (AOE01nite_36100, A0A511XR65)

Pathway: pyrroloquinoline quinone biosynthesis (cofactor biosynthesis) in Acetobacter oeni.
